One subsystem of AGORA2 Lachnospiraceae nov ERR171267, a genome-scale metabolic model of Lachnospiraceae nov ERR171267, version 2.01: 22 reactions and 22 genes.
Reactions are grouped by the subsystem they have in other AGORA2 strains.

- (R)-2,3-Dihydroxy-3-methylpentanoate + NADP+ <=> (R)-3-Hydroxy-3-methyl-2-oxopentanoate + H+ + NADPH in the cytoplasm. (R)-2,3-Dihydroxy-3-methylpentanoate:NADP+ oxidoreductase (EC 1.1.1.86), encoded by ERR171267.contigs.RAST.CDS.6576. MetaNetX MNXR83171.
- (S)-2-Aceto-2-hydroxybutanoate <=> (R)-3-Hydroxy-3-methyl-2-oxopentanoate in the cytoplasm. (S)-2-Aceto-2-hydroxybutanoate isomerase (EC 1.1.1.86, 5.4.99.3), encoded by ERR171267.contigs.RAST.CDS.6576. MetaNetX MNXR76597.
- 2 isobutyryl-CoA(4-) + O2 => 2 2-Methylprop-2-enoyl-CoA + 2 H2O in the cytoplasm. acyl-CoA dehydrogenase (Isobutiryl-CoA) (EC 1.3.8.1), encoded by ERR171267.contigs.RAST.CDS.3091 or ERR171267.contigs.RAST.CDS.3093. MetaNetX MNXR428.
- (R)-2,3-Dihydroxy-3-methylbutanoate => 3-methyl-2-oxobutanoate + H2O in the cytoplasm. dihydroxy-acid dehydratase (2,3-dihydroxy-3-methylbutanoate) (EC 4.2.1.9), encoded by ERR171267.contigs.RAST.CDS.5531 or ERR171267.contigs.RAST.CDS.6441 or ERR171267.contigs.RAST.CDS.3763 or ERR171267.contigs.RAST.CDS.5554. MetaNetX MNXR68691.
- 3-Carboxy-3-hydroxy-4-methylpentanoate + CoA + H+ <=> 3-methyl-2-oxobutanoate + Acetyl-CoA + H2O in the cytoplasm. 3-methyl-2-oxobutanoate synthase (EC 2.3.3.13, 4.1.3.12), encoded by ERR171267.contigs.RAST.CDS.5624. MetaNetX MNXR3135.
- 2-Oxoglutarate + L-valine <=> 3-methyl-2-oxobutanoate + L-glutamate in the cytoplasm. Valine Transaminase (EC 2.6.1.42, 2.6.1.6), encoded by ERR171267.contigs.RAST.CDS.4942. KEGG R01214; MetaNetX MNXR96230.
- 2-Oxoglutarate + L-isoleucine <=> 3-methyl-2-oxopentanoate + L-glutamate in the cytoplasm. Isoleucine Transaminase (EC 2.6.1.42), encoded by ERR171267.contigs.RAST.CDS.4942. Rhea 24804; KEGG R02199; MetaNetX MNXR96228.
- 3-methyl-2-oxopentanoate + CoA + NAD+ => 2-methylbutanoyl-CoA(4-) + CO2 + NADH in the cytoplasm. 2-oxoisovalerate dehydrogenase (acylating; 3-methyl-2-oxopentanoate) (EC 1.2.1.25), no gene assigned. MetaNetX MNXR79602.
- 2 2-methylbutanoyl-CoA(4-) + O2 => 2 2-methylcrotonoyl-CoA(4-) + 2 H2O in the cytoplasm. (S)-2-methylbutanoyl-CoA:oxygen 2,3-oxidoreductase (EC 1.3.8.1), encoded by ERR171267.contigs.RAST.CDS.3093 or ERR171267.contigs.RAST.CDS.3091. MetaNetX MNXR79601.
- 2-Oxoglutarate + L-leucine <=> 4-methyl-2-oxopentanoate + L-glutamate in the cytoplasm. Leucine Transaminase (EC 2.6.1.42, 2.6.1.6, 2.6.1.67), encoded by ERR171267.contigs.RAST.CDS.4942. Rhea 18324; KEGG R01090; MetaNetX MNXR96229.
- 4-methyl-2-oxopentanoate + CoA + NAD+ <=> CO2 + Isovaleryl-CoA + NADH in the cytoplasm. 2-oxoisovalerate dehydrogenase (acylating; 4-methyl-2-oxopentaoate) (EC 1.2.1.25), no gene assigned. MetaNetX MNXR3955.
- (R)-2,3-Dihydroxy-3-methylpentanoate => 3-methyl-2-oxopentanoate + H2O in the cytoplasm. Dihydroxy-acid dehydratase (2,3-dihydroxy-3-methylpentanoate) (EC 4.2.1.9), encoded by ERR171267.contigs.RAST.CDS.5554 or ERR171267.contigs.RAST.CDS.3763 or ERR171267.contigs.RAST.CDS.6441 or ERR171267.contigs.RAST.CDS.5531. MetaNetX MNXR79704.
- 3-Carboxy-2-hydroxy-4-methylpentanoate + NAD+ <=> 3-Carboxy-4-methyl-2-oxopentanoate + H+ + NADH in the cytoplasm. 3-isopropylmalate dehydrogenase (EC 1.1.1.85), encoded by ERR171267.contigs.RAST.CDS.3762. MetaNetX MNXR3132.
- 3-Carboxy-2-hydroxy-4-methylpentanoate <=> 2-Isopropylmaleate + H2O in the cytoplasm. 3-isopropylmalate dehydratase (EC 4.2.1.33), encoded by ERR171267.contigs.RAST.CDS.2003 or ERR171267.contigs.RAST.CDS.6580 or ERR171267.contigs.RAST.CDS.1999 or ERR171267.contigs.RAST.CDS.2004 or ERR171267.contigs.RAST.CDS.1998 or ERR171267.contigs.RAST.CDS.6579 or ERR171267.contigs.RAST.CDS.2002 or ((ERR171267.contigs.RAST.CDS.2004 or ERR171267.contigs.RAST.CDS.6580 or ERR171267.contigs.RAST.CDS.2003 or ERR171267.contigs.RAST.CDS.1999) and (ERR171267.contigs.RAST.CDS.1998 or ERR171267.contigs.RAST.CDS.6579 or ERR171267.contigs.RAST.CDS.2002)). MetaNetX MNXR3134.
- 2-Isopropylmaleate + H2O <=> 3-Carboxy-3-hydroxy-4-methylpentanoate in the cytoplasm. 2-isopropylmalate hydratase (EC 4.2.1.33), encoded by ERR171267.contigs.RAST.CDS.2004 or ERR171267.contigs.RAST.CDS.6580 or ERR171267.contigs.RAST.CDS.2003 or ERR171267.contigs.RAST.CDS.1999 or ERR171267.contigs.RAST.CDS.1998 or ERR171267.contigs.RAST.CDS.6579 or ERR171267.contigs.RAST.CDS.2002 or ((ERR171267.contigs.RAST.CDS.1999 or ERR171267.contigs.RAST.CDS.2003 or ERR171267.contigs.RAST.CDS.6580 or ERR171267.contigs.RAST.CDS.2004) and (ERR171267.contigs.RAST.CDS.6579 or ERR171267.contigs.RAST.CDS.2002 or ERR171267.contigs.RAST.CDS.1998)). MetaNetX MNXR3133.
- (R)-2,3-Dihydroxy-3-methylbutanoate + NADP+ <=> (S)-2-Acetolactate + H+ + NADPH in the cytoplasm. ketol-acid reductoisomerase (2,3-dihydroxy-3-methylbutanoate) (EC 1.1.1.86), encoded by ERR171267.contigs.RAST.CDS.6576. MetaNetX MNXR69294.
- (S)-2-Acetolactate + Thiamine diphosphate <=> Hydroxy ethyl Thiamin diphosphate + Pyruvate in the cytoplasm. 2-Acetolactate pyruvate-lyase (carboxylating) (EC 2.2.1.6), encoded by (ERR171267.contigs.RAST.CDS.2959 or ERR171267.contigs.RAST.CDS.6575) and (ERR171267.contigs.RAST.CDS.3764 or ERR171267.contigs.RAST.CDS.2958). MetaNetX MNXR70454.
- 2-Oxobutanoate + Hydroxy ethyl Thiamin diphosphate <=> (S)-2-Aceto-2-hydroxybutanoate + Thiamine diphosphate in the cytoplasm. (S)-2-Aceto-2-hydroxybutanoate pyruvate-lyase (carboxylating) (EC 2.2.1.6), encoded by (ERR171267.contigs.RAST.CDS.2958 or ERR171267.contigs.RAST.CDS.3764) and (ERR171267.contigs.RAST.CDS.2959 or ERR171267.contigs.RAST.CDS.6575). MetaNetX MNXR79679.
- H+ + Pyruvate + Thiamine diphosphate => CO2 + Hydroxy ethyl Thiamin diphosphate in the cytoplasm. pyruvatethiamin diphosphate acetaldehydetransferase (EC 2.2.1.6), encoded by (ERR171267.contigs.RAST.CDS.2958 or ERR171267.contigs.RAST.CDS.3764) and (ERR171267.contigs.RAST.CDS.6575 or ERR171267.contigs.RAST.CDS.2959). MetaNetX MNXR73600.
- (S)-2-Acetolactate <=> 2-Oxo-3-hydroxyisovalerate in the cytoplasm. (S)-2-Acetolactate isomerase (EC 5.4.99.3, 1.1.1.86), encoded by ERR171267.contigs.RAST.CDS.6576. MetaNetX MNXR74397.
- (R)-2,3-Dihydroxy-3-methylbutanoate + NADP+ <=> 2-Oxo-3-hydroxyisovalerate + H+ + NADPH in the cytoplasm. ketol-acid reductoisomerase (2,3-dihydroxy-3-methylbutanoate) (EC 1.1.1.86), encoded by ERR171267.contigs.RAST.CDS.6576. MetaNetX MNXR74267.
- 2-methylacetoacetyl-CoA(4-) + CoA => Acetyl-CoA + Propanoyl-CoA in the cytoplasm. 2-Methylacetyl-CoA thiolase (EC 2.3.1.16), encoded by ERR171267.contigs.RAST.CDS.6523. MetaNetX MNXR342.

Genes: ERR171267.contigs.RAST.CDS.6576, ERR171267.contigs.RAST.CDS.5624, ERR171267.contigs.RAST.CDS.2958, ERR171267.contigs.RAST.CDS.3764, ERR171267.contigs.RAST.CDS.2959, ERR171267.contigs.RAST.CDS.6575, ERR171267.contigs.RAST.CDS.3093, ERR171267.contigs.RAST.CDS.3091, ERR171267.contigs.RAST.CDS.5531, ERR171267.contigs.RAST.CDS.6441, ERR171267.contigs.RAST.CDS.3763, ERR171267.contigs.RAST.CDS.5554, ERR171267.contigs.RAST.CDS.4942, ERR171267.contigs.RAST.CDS.3762, ERR171267.contigs.RAST.CDS.2003, ERR171267.contigs.RAST.CDS.6580, ERR171267.contigs.RAST.CDS.1999, ERR171267.contigs.RAST.CDS.2004, ERR171267.contigs.RAST.CDS.1998, ERR171267.contigs.RAST.CDS.6579, ERR171267.contigs.RAST.CDS.2002, ERR171267.contigs.RAST.CDS.6523

Subsystem: Valine, leucine, and isoleucine metabolism